UDP-alpha-D-glucuronate biosynthesis in Thalassolituus maritimus

Class: Nucleotide-sugar biosynthesis. Proteins placed by automatic annotation (unreviewed entries).

Sub-pathway: UDP-alpha-D-glucuronate from UDP-alpha-D-glucose
Step 1 of 1: UDP-glucose 6-dehydrogenase (EC 1.1.1.22). Genes: SAMN05421686_10497 (A0A1N7LMU1), SAMN05421686_11214 (A0A1N7PXT6)
  UDP-alpha-D-glucose + 2 NAD(+) + H2O = UDP-alpha-D-glucuronate + 2 NADH + 3 H(+) [RHEA:23596]
